Butanoate metabolism - Bucephala clangula (common goldeneye)
KEGG pathway bcla00650
Organism: Bucephala clangula (common goldeneye) (Eukaryotes > Animals > Birds > Anseriformes)
Genes are placed on KEGG's reference pathway by orthology. The organism may not use every step.
Only part of this genome's gene assignments is listed here.
Class: Metabolism > Carbohydrate metabolism

Reactions:
  Acetoacetate <=> (R)-3-Hydroxybutanoate. (R)-3-Hydroxybutanoate + NAD+ <=> Acetoacetate + NADH + H+ (R01361, EC 1.1.1.30). Catalysed by 3-hydroxybutyrate dehydrogenase: BDH1 (308447398), APOD (308447399).
  L-Glutamate => 4-Aminobutanoate. L-Glutamate <=> 4-Aminobutanoate + CO2 (R00261, EC 4.1.1.15). Catalysed by glutamate decarboxylase: GAD2 (308443839), GAD1 (308445578).
  Acetoacetate <=> Acetoacetyl-CoA. Succinyl-CoA + Acetoacetate <=> Succinate + Acetoacetyl-CoA (R00410, EC 2.8.3.5). Catalysed by 3-oxoacid CoA-transferase: OXCT1 (308455714).
  Butanoic acid => Butanoyl-CoA. ATP + Butanoic acid + CoA <=> AMP + Diphosphate + Butanoyl-CoA (R01176, EC 6.2.1.2). Catalysed by medium-chain acyl-CoA synthetase: LOC308449599 (308449599), LOC308449800 (308449800), LOC308449801 (308449801), LOC308449802 (308449802).
  Crotonoyl-CoA <=> (S)-3-Hydroxybutanoyl-CoA. (S)-3-Hydroxybutanoyl-CoA <=> Crotonoyl-CoA + H2O (R03026, EC 4.2.1.17). Catalysed by enoyl-CoA hydratase: ECHS1 (308445996); enoyl-CoA hydratase / 3-hydroxyacyl-CoA dehydrogenase / 3,2-trans-enoyl-CoA isomerase: EHHADH (308447330); enoyl-CoA hydratase / long-chain 3-hydroxyacyl-CoA dehydrogenase: HADHA (308440481).
  (S)-3-Hydroxybutanoyl-CoA <=> Acetoacetyl-CoA. (S)-3-Hydroxybutanoyl-CoA + NAD+ <=> Acetoacetyl-CoA + NADH + H+ (R01975, EC 1.1.1.35). Catalysed by enoyl-CoA hydratase / 3-hydroxyacyl-CoA dehydrogenase / 3,2-trans-enoyl-CoA isomerase: EHHADH.
